Organism: Streptomyces corynorhini. Proteins placed by automatic annotation (unreviewed entries).

Sub-pathway: 2-hydroxy-3-oxobutyl phosphate from D-ribulose 5-phosphate
Step 1 of 1: 3,4-dihydroxy-2-butanone-4-phosphate synthase (EC 4.1.99.12); GTP cyclohydrolase II (EC 3.5.4.25). Genes: ribBA (DVH02_26520, A0A370AZV0)
  D-ribulose 5-phosphate = (2S)-2-hydroxy-3-oxobutyl phosphate + formate + H(+) [RHEA:18457]
  GTP + 4 H2O = 2,5-diamino-6-hydroxy-4-(5-phosphoribosylamino)-pyrimidine + formate + 2 phosphate + 3 H(+) [RHEA:23704]

Sub-pathway: 5-amino-6-(D-ribitylamino)uracil from GTP
Step 1 of 4: GTP cyclohydrolase II (EC 3.5.4.25). Genes: ribA (DVH02_24075, A0A370B264)
  GTP + 4 H2O = 2,5-diamino-6-hydroxy-4-(5-phosphoribosylamino)-pyrimidine + formate + 2 phosphate + 3 H(+) [RHEA:23704]
Step 2 of 4: diaminohydroxyphosphoribosylaminopyrimidine deaminase (EC 3.5.4.26); 5-amino-6-(5-phosphoribosylamino)uracil reductase (EC 1.1.1.193). Genes: ribD (DVH02_26535, A0A370B726)
  2,5-diamino-6-hydroxy-4-(5-phosphoribosylamino)-pyrimidine + H2O + H(+) = 5-amino-6-(5-phospho-D-ribosylamino)uracil + NH4(+) [RHEA:21868]
  5-amino-6-(5-phospho-D-ribitylamino)uracil + NADP(+) = 5-amino-6-(5-phospho-D-ribosylamino)uracil + NADPH + H(+) [RHEA:17845]

Sub-pathway: riboflavin from 2-hydroxy-3-oxobutyl phosphate and 5-amino-6-(D-ribitylamino)uracil
Step 1 of 2: 6,7-dimethyl-8-ribityllumazine synthase (EC 2.5.1.78). Genes: ribH (DVH02_26515, A0A370B615)
  (2S)-2-hydroxy-3-oxobutyl phosphate + 5-amino-6-(D-ribitylamino)uracil = 6,7-dimethyl-8-(1-D-ribityl)lumazine + phosphate + 2 H2O + H(+) [RHEA:26152]

Pathway: riboflavin biosynthesis (cofactor biosynthesis) in Streptomyces corynorhini.
